CTP biosynthesis via de novo pathway in Nitrosopumilus cobalaminigenes

Class: Pyrimidine metabolism. Proteins placed by automatic annotation (unreviewed entries).

Sub-pathway: UDP from UMP (UMPK route)
Step 1 of 1: UMP kinase (EC 2.7.4.22). Genes: pyrH (C5F47_08760, A0A7D5QZP8)
  UMP + ATP = UDP + ADP [RHEA:24400]

Sub-pathway: CTP from UDP
Step 2 of 2: CTP synthase (glutamine hydrolyzing) (EC 6.3.4.2). Genes: pyrG (C5F47_04095, A0A7D5M0F7)
  UTP + L-glutamine + ATP + H2O = CTP + L-glutamate + ADP + phosphate + 2 H(+) [RHEA:26426]
  UTP + NH4(+) + ATP = CTP + ADP + phosphate + 2 H(+) [RHEA:16597]
  L-glutamine + H2O = L-glutamate + NH4(+) [RHEA:15889]
